D-ribose degradation in Pontimonas salivibrio

Class: Carbohydrate metabolism. Proteins placed by automatic annotation (unreviewed entries).

Sub-pathway: D-ribose 5-phosphate from beta-D-ribopyranose
Step 2 of 2: ribokinase (EC 2.7.1.15). Genes: rbsK (C3B54_111265, A0A2L2BRC4), rbsK (C3B54_111324, A0A2L2BRJ0)
  D-ribose + ATP = D-ribose 5-phosphate + ADP + H(+) [RHEA:13697]
